Organism: Homo sapiens

Components:
- NXPH1 (Neurexophilin-1, UniProt P58417)
- SP3 (Transcription factor Sp3, UniProt Q02447)

hu.MAP: huMAP3_01598.1
Evidence: machine learning method evidence used in automatic assertion (ECO:0008004)

Complex: Predicted complex NXPH1-SP3
Complex Portal accession: CPX-19356